Organism: Panacagrimonas perspica. Proteins placed by automatic annotation (unreviewed entries).

Member: D-alanine--D-alanine ligase (EC 6.3.2.4). Genes: ddl (DFR24_3455, A0A4S3K273)
  2 D-alanine + ATP = D-alanyl-D-alanine + ADP + phosphate + H(+) [RHEA:11224]
Member: UDP-N-acetylmuramate dehydrogenase (EC 1.3.1.98). Genes: murB (DFR24_3456, A0A4R7NZP2)
  UDP-N-acetyl-alpha-D-muramate + NADP(+) = UDP-N-acetyl-3-O-(1-carboxyvinyl)-alpha-D-glucosamine + NADPH + H(+) [RHEA:12248]
Member: glutamate racemase (EC 5.1.1.3). Genes: murI (DFR24_4243, A0A4R7NXG1)
  L-glutamate = D-glutamate [RHEA:12813]
Member: UDP-N-acetylmuramoyl-L-alanine--D-glutamate ligase (EC 6.3.2.9). Genes: murD (DFR24_3461, A0A4R7NYW5)
  UDP-N-acetyl-alpha-D-muramoyl-L-alanine + D-glutamate + ATP = UDP-N-acetyl-alpha-D-muramoyl-L-alanyl-D-glutamate + ADP + phosphate + H(+) [RHEA:16429]
Member: UDP-N-acetylglucosamine 1-carboxyvinyltransferase (EC 2.5.1.7). Genes: murA (DFR24_0175, A0A4R7PB59)
  phosphoenolpyruvate + UDP-N-acetyl-alpha-D-glucosamine = UDP-N-acetyl-3-O-(1-carboxyvinyl)-alpha-D-glucosamine + phosphate [RHEA:18681]
Member: UDP-N-acetylmuramate--L-alanine ligase (EC 6.3.2.8). Genes: murC (DFR24_3457, A0A4R7NYM8)
  UDP-N-acetyl-alpha-D-muramate + L-alanine + ATP = UDP-N-acetyl-alpha-D-muramoyl-L-alanine + ADP + phosphate + H(+) [RHEA:23372]
Member: UDP-N-acetylmuramoyl-L-alanyl-D-glutamate--2,6-diaminopimelate ligase (EC 6.3.2.13). Genes: murE (DFR24_3464, A0A4S3K277)
  UDP-N-acetyl-alpha-D-muramoyl-L-alanyl-D-glutamate + meso-2,6-diaminopimelate + ATP = UDP-N-acetyl-alpha-D-muramoyl-L-alanyl-gamma-D-glutamyl-meso-2,6-diaminopimelate + ADP + phosphate + H(+) [RHEA:23676]
Member: peptidoglycan glycosyltransferase (EC 2.4.99.28). Genes: mrdB (DFR24_3854, A0A4R7NZN7), DFR24_2564 (A0A4R7P486), mtgA (DFR24_2990, A0A4R7P4C4), DFR24_2285 (A0A4S3JZE4), ftsW (DFR24_3460, A0A4V3F4T5), DFR24_0639 (A0A4V3URF2)
  [GlcNAc-(1->4)-Mur2Ac(oyl-L-Ala-gamma-D-Glu-L-Lys-D-Ala-D-Ala)](n)-di-trans,octa-cis-undecaprenyl diphosphate + beta-D-GlcNAc-(1->4)-Mur2Ac(oyl-L-Ala-gamma-D-Glu-L-Lys-D-Ala-D-Ala)-di-trans,octa-cis-undecaprenyl diphosphate = [GlcNAc-(1->4)-Mur2Ac(oyl-L-Ala-gamma-D-Glu-L-Lys-D-Ala-D-Ala)](n+1)-di-trans,octa-cis-undecaprenyl diphosphate + di-trans,octa-cis-undecaprenyl diphosphate + H(+) [RHEA:23708]
Member: UDP-N-acetylmuramoyl-tripeptide--D-alanyl-D-alanine ligase (EC 6.3.2.10). Genes: murF (DFR24_3463, A0A4R7NZT6)
  D-alanyl-D-alanine + UDP-N-acetyl-alpha-D-muramoyl-L-alanyl-gamma-D-glutamyl-meso-2,6-diaminopimelate + ATP = UDP-N-acetyl-alpha-D-muramoyl-L-alanyl-gamma-D-glutamyl-meso-2,6-diaminopimeloyl-D-alanyl-D-alanine + ADP + phosphate + H(+) [RHEA:28374]
Member: phospho-N-acetylmuramoyl-pentapeptide-transferase (EC 2.7.8.13). Genes: mraY (DFR24_3462, A0A4R7NZ76)
  UDP-N-acetyl-alpha-D-muramoyl-L-alanyl-gamma-D-glutamyl-meso-2,6-diaminopimeloyl-D-alanyl-D-alanine + di-trans,octa-cis-undecaprenyl phosphate = di-trans,octa-cis-undecaprenyl diphospho-N-acetyl-alpha-D-muramoyl-L-alanyl-D-glutamyl-meso-2,6-diaminopimeloyl-D-alanyl-D-alanine + UMP [RHEA:28386]
Member: undecaprenyldiphospho-muramoylpentapeptide beta-N-acetylglucosaminyltransferase (EC 2.4.1.227). Genes: murG (DFR24_3458, A0A4R7NYM2)
  di-trans,octa-cis-undecaprenyl diphospho-N-acetyl-alpha-D-muramoyl-L-alanyl-D-glutamyl-meso-2,6-diaminopimeloyl-D-alanyl-D-alanine + UDP-N-acetyl-alpha-D-glucosamine = di-trans,octa-cis-undecaprenyl diphospho-[N-acetyl-alpha-D-glucosaminyl-(1->4)]-N-acetyl-alpha-D-muramoyl-L-alanyl-D-glutamyl-meso-2,6-diaminopimeloyl-D-alanyl-D-alanine + UDP + H(+) [RHEA:31227]
Other members. Genes: DFR24_4780 (A0A4R7NQX7), DFR24_4323 (A0A4R7NXN0), DFR24_1048 (A0A4R7PDQ4), DFR24_0506 (A0A4S3K1A6), ftsI (DFR24_3465, A0A4S3K262), DFR24_3858 (A0A4S3K618), murJ (DFR24_0600, A0A4V3F637)

Pathway: peptidoglycan biosynthesis (cell wall biogenesis) in Panacagrimonas perspica.
